D-alanine biosynthesis in Lacrimispora algidixylanolytica

Class: Amino-acid biosynthesis. Proteins placed by automatic annotation (unreviewed entries).

Sub-pathway: D-alanine from L-alanine
Step 1 of 1: alanine racemase (EC 5.1.1.1). Genes: BET01_08415 (A0A419SVW4)
  L-alanine = D-alanine [RHEA:20249]
